MapMan bin: Protein biosynthesis > mRNA quality control > Exon Junction complex (EJC) > peripheral components > component PYM
Species: Vanilla planifolia
Database: MapMan bin assignment (PLAZA 5.0)
Identifier: 17.3.1.2.3
Parent bin: Protein biosynthesis > mRNA quality control > Exon Junction complex (EJC) > peripheral components

Genes assigned to this bin (2):
- HPP92_019221
- HPP92_009361
